Pentose phosphate pathway - Prescottella equi
KEGG pathway req00030
Organism: Prescottella equi (Prokaryotes > Bacteria > Actinomycetota > Prescottella)
Derived from the reference map by orthology, which does not show that the pathway is active here.
Class: Metabolism > Carbohydrate metabolism

The pentose phosphate pathway is a process of glucose turnover that produces NADPH as reducing equivalents and pentoses as essential parts of nucleotides. There are two different phases in the pathway. One is irreversible oxidative phase in which glucose-6P is converted to ribulose-5P by oxidative decarboxylation, and NADPH is generated. The other is reversible non-oxidative phase in which phosphorylated sugars are interconverted to generate xylulose-5P, ribulose-5P, and ribose-5P. Phosphoribosyl pyrophosphate (PRPP) formed from ribose-5P is an activated compound used in the biosynthesis of histidine and purine/pyrimidine nucleotides. This pathway map also shows the Entner-Doudoroff pathway where 6-P-gluconate is dehydrated and then cleaved into pyruvate and glyceraldehyde-3P.

## Pentose phosphate pathway (Pentose phosphate cycle) (module M00004, complete in this genome)
1. beta-D-Glucose 6-phosphate => D-Glucono-1,5-lactone 6-phosphate. beta-D-Glucose 6-phosphate + NADP+ <=> D-Glucono-1,5-lactone 6-phosphate + NADPH + H+ (R02736, EC 1.1.1.363, 1.1.1.49). Catalysed by glucose-6-phosphate 1-dehydrogenase: REQ_22140. Alternatively: beta-D-Glucose 6-phosphate + NAD+ <=> D-Glucono-1,5-lactone 6-phosphate + NADH + H+ (R10907, EC 1.1.1.363). Catalysed by glucose-6-phosphate 1-dehydrogenase: REQ_22140.
2. D-Glucono-1,5-lactone 6-phosphate => 6-Phospho-D-gluconate. D-Glucono-1,5-lactone 6-phosphate + H2O <=> 6-Phospho-D-gluconate (R02035, EC 3.1.1.31). Catalysed by 6-phosphogluconolactonase: REQ_22120.
3. 6-Phospho-D-gluconate => D-Ribulose 5-phosphate. 6-Phospho-D-gluconate + NADP+ <=> D-Ribulose 5-phosphate + CO2 + NADPH + H+ (R01528, EC 1.1.1.44). Catalysed by 6-phosphogluconate dehydrogenase: REQ_00030, REQ_24220. Alternatively: 6-Phospho-D-gluconate + NAD+ <=> D-Ribulose 5-phosphate + CO2 + NADH + H+ (R10221, EC 1.1.1.343). Catalysed by 6-phosphogluconate dehydrogenase: REQ_00030, REQ_24220.
4. D-Ribulose 5-phosphate <=> D-Xylulose 5-phosphate (R01529, EC 5.1.3.1). Catalysed by ribulose-phosphate 3-epimerase: rpe (REQ_21910).
5. From the product of step 3: D-Ribulose 5-phosphate <=> D-Ribose 5-phosphate. D-Ribose 5-phosphate <=> D-Ribulose 5-phosphate (R01056, EC 5.3.1.6). Catalysed by ribose 5-phosphate isomerase B: rpiB (REQ_30090).
6. D-Ribose 5-phosphate + D-Xylulose 5-phosphate <=> Sedoheptulose 7-phosphate + D-Glyceraldehyde 3-phosphate. Sedoheptulose 7-phosphate + D-Glyceraldehyde 3-phosphate <=> D-Ribose 5-phosphate + D-Xylulose 5-phosphate (R01641, EC 2.2.1.1). Catalysed by transketolase: REQ_22160.
7. Sedoheptulose 7-phosphate + D-Glyceraldehyde 3-phosphate <=> D-Erythrose 4-phosphate + D-Fructose 6-phosphate (R08575, EC 2.2.1.2). Catalysed by transaldolase: REQ_22150.
8. D-Erythrose 4-phosphate + D-Xylulose 5-phosphate <=> D-Fructose 6-phosphate + D-Glyceraldehyde 3-phosphate. D-Fructose 6-phosphate + D-Glyceraldehyde 3-phosphate <=> D-Erythrose 4-phosphate + D-Xylulose 5-phosphate (R01067, EC 2.2.1.1). Catalysed by transketolase: REQ_22160.
9. D-Fructose 6-phosphate <=> alpha-D-Glucose 6-phosphate. alpha-D-Glucose 6-phosphate <=> D-Fructose 6-phosphate (R13199, EC 5.3.1.9). Catalysed by glucose-6-phosphate isomerase: pgi (REQ_11290).
10. alpha-D-Glucose 6-phosphate <=> beta-D-Glucose 6-phosphate (R02739, EC 5.3.1.9). Catalysed by glucose-6-phosphate isomerase: pgi.

## Formaldehyde assimilation, ribulose monophosphate pathway (module M00345, partly present)
1. D-Ribulose 5-phosphate + Formaldehyde <=> D-arabino-Hex-3-ulose 6-phosphate. Reaction R05338. No gene is listed for this step.
2. D-arabino-Hex-3-ulose 6-phosphate <=> D-Fructose 6-phosphate. Reaction R05339. No gene is listed for this step.
3. D-Fructose 6-phosphate => D-Fructose 1,6-bisphosphate. ATP + D-Fructose 6-phosphate <=> ADP + D-Fructose 1,6-bisphosphate (R00756, EC 2.7.1.11). Catalysed by 6-phosphofructokinase 2: pfkB (REQ_15220); ATP-dependent phosphofructokinase / diphosphate-dependent phosphofructokinase: pfkA (REQ_31560).
4. D-Fructose 1,6-bisphosphate <=> D-Glyceraldehyde 3-phosphate. D-Fructose 1,6-bisphosphate <=> Glycerone phosphate + D-Glyceraldehyde 3-phosphate (R01068, EC 4.1.2.13). Catalysed by fructose-bisphosphate aldolase, class II: fba (REQ_39720).

## Further reactions
- D-Ribose 5-phosphate <=> 5-Phospho-alpha-D-ribose 1-diphosphate. ATP + D-Ribose 5-phosphate <=> AMP + 5-Phospho-alpha-D-ribose 1-diphosphate (R01049, EC 2.7.6.1). Catalysed by ribose-phosphate pyrophosphokinase: prsA (REQ_12530).
- D-Xylulose 5-phosphate => D-Glyceraldehyde 3-phosphate. D-Xylulose 5-phosphate + Orthophosphate <=> Acetyl phosphate + D-Glyceraldehyde 3-phosphate + H2O (R01621, EC 4.1.2.9). Catalysed by xylulose-5-phosphate/fructose-6-phosphate phosphoketolase: REQ_21880.
- D-Fructose 6-phosphate <=> D-Fructose 1,6-bisphosphate. Diphosphate + D-Fructose 6-phosphate <=> Orthophosphate + D-Fructose 1,6-bisphosphate (R00764, EC 2.7.1.90). Catalysed by ATP-dependent phosphofructokinase / diphosphate-dependent phosphofructokinase: pfkA.
- D-Fructose 1,6-bisphosphate => D-Fructose 6-phosphate. D-Fructose 1,6-bisphosphate + H2O <=> D-Fructose 6-phosphate + Orthophosphate (R00762, EC 3.1.3.11). Catalysed by fructose-1,6-bisphosphatase II: REQ_13120.
- alpha-D-Glucose 6-phosphate <=> beta-D-Fructose 6-phosphate (R02740, EC 5.3.1.9). Catalysed by glucose-6-phosphate isomerase: pgi.
- D-Gluconic acid => 6-Phospho-D-gluconate. ATP + D-Gluconic acid <=> ADP + 6-Phospho-D-gluconate (R01737, EC 2.7.1.12). Catalysed by gluconokinase: REQ_45530.
- D-Ribose <=> D-Ribose 5-phosphate. ATP + D-Ribose <=> ADP + D-Ribose 5-phosphate (R01051, EC 2.7.1.15). Catalysed by ribokinase: REQ_19940, rbsK (REQ_29720).
- alpha-D-Ribose 1-phosphate <=> D-Ribose 5-phosphate (R01057, EC 5.4.2.2). Catalysed by phosphoglucomutase: pgm (REQ_32340).
- 2-Deoxy-D-ribose 5-phosphate <=> D-Glyceraldehyde 3-phosphate. 2-Deoxy-D-ribose 5-phosphate <=> D-Glyceraldehyde 3-phosphate + Acetaldehyde (R01066, EC 4.1.2.4). Catalysed by deoxyribose-phosphate aldolase: deoC (REQ_38100).
- Deoxyribose <=> 2-Deoxy-D-ribose 5-phosphate. 2-Deoxy-D-ribose 5-phosphate + ADP <=> Deoxyribose + ATP (R02750, EC 2.7.1.15). Catalysed by ribokinase: REQ_19940, rbsK.

## Modules complete in this genome
- Pentose phosphate pathway (Pentose phosphate cycle) (M00004)
- PRPP biosynthesis, ribose-5P => PRPP (M00005)
- Pentose phosphate pathway, oxidative phase, glucose-6P => ribulose-5P (M00006)
- Pentose phosphate pathway, non-oxidative phase, fructose-6P => ribose-5P (M00007)
